Type II secretion/Type IV pili in Picosynechococcus sp. PCC 7002

Genome GCF_000019485.1 (Cyanobacteriota); 12 of 27 orthologous groups present.

- FimT, Type IV pilus assembly protein FimT or FimU (COG4970): SYNPCC7002_RS08035 (WP_012307217.1, 174 aa)
- GspE, Type II secretion system/type IV pilus assembly ATPase GspE/PulE/PilB (COG2804): SYNPCC7002_RS03485 (WP_012306325.1, 673 aa)
- GspF, Type II secretion system/type IV pilus membrane platform protein GspF/PulF/PilC (COG1459): SYNPCC7002_RS03495 (WP_012306328.1, 412 aa), SYNPCC7002_RS13335 (WP_012308288.1, 308 aa)
- GspL, Type II secretion system/type IV pilus alignment protein GspL/PulL/PilM (COG4972): SYNPCC7002_RS02480 (WP_012306132.1, 367 aa)
- GspM, Type II secretion system/type IV pilus alignment protein GspM/PulM/PilN (COG3166): SYNPCC7002_RS02485 (WP_012306133.1, 243 aa)
- GspO, Type II secretion system/type IV prepilin peptidase GspO/PulO/PilD (COG1989): SYNPCC7002_RS12915 (WP_012308199.1, 275 aa)
- GspO, Type II secretion system/type IV prepilin peptidase GspO/PulO/PilD (COG2165): SYNPCC7002_RS08020 (WP_012307214.1, 169 aa), SYNPCC7002_RS08025 (WP_012307215.1, 180 aa), SYNPCC7002_RS11560 (WP_012307931.1, 180 aa), SYNPCC7002_RS13850 (WP_012308390.1, 175 aa)
- ComE, Type II secretion system/DNA uptake membrane channel ComE/HofQ (COG4796): SYNPCC7002_RS02495 (WP_012306135.1, 788 aa)
- PulJ, Type II secretion system protein PulJ/XcpW (COG4795): SYNPCC7002_RS08030 (WP_012307216.1, 822 aa)
- PilO, Type II secretion system/type IV pilus alignment protein PilO (COG3167): SYNPCC7002_RS02490 (WP_012306134.1, 268 aa)
- PilF, Type IV pilus assembly pilotin PilF, contains TPR repeats (COG3063): SYNPCC7002_RS03100 (WP_012306252.1, 309 aa), SYNPCC7002_RS08545 (WP_012307317.1, 382 aa), SYNPCC7002_RS08700 (WP_159449838.1, 152 aa), SYNPCC7002_RS09505 (WP_041443554.1, 262 aa), SYNPCC7002_RS10370 (WP_143589419.1, 305 aa), SYNPCC7002_RS10750 (WP_041443935.1, 274 aa)
- PilT, Type IV pilus retraction ATPase PilT/PilU (COG2805): SYNPCC7002_RS03490 (WP_012306326.1, 368 aa), SYNPCC7002_RS06055 (WP_041443444.1, 452 aa)
Not found in this genome: EpsS (COG6003), GspC (COG3031), GspD (COG1450), GspN (COG6001), GspS (COG6002), FimV (COG3170), PilA (COG4969), PilE (COG4968), PilJ (COG6004), PilV (COG4967), PilW (COG4966), PilX (COG4726), PilY1 (COG3419), PilX2 (COG6006), PilY2 (COG6005)
